Dimethylallyl diphosphate biosynthesis in Kwoniella heveanensis BCC8398

Class: Isoprenoid biosynthesis. Proteins placed by automatic annotation (unreviewed entries).

Sub-pathway: dimethylallyl diphosphate from isopentenyl diphosphate
Step 1 of 1: isopentenyl-diphosphate Delta-isomerase (EC 5.3.3.2). Genes: I316_01503 (A0A1B9H0V7)
  isopentenyl diphosphate = dimethylallyl diphosphate [RHEA:23284]
